Organism: Mycobacterium nebraskense. Proteins placed by automatic annotation (unreviewed entries).

Sub-pathway: (S)-tetrahydrodipicolinate from L-aspartate
Step 1 of 4: aspartate kinase (EC 2.7.2.4). Genes: AWC17_22940 (A0A0F5N970)
  L-aspartate + ATP = 4-phospho-L-aspartate + ADP [RHEA:23776]
Step 2 of 4: aspartate-semialdehyde dehydrogenase (EC 1.2.1.11). Genes: asd (AWC17_22935, A0A1X2A2M1)
  L-aspartate 4-semialdehyde + phosphate + NADP(+) = 4-phospho-L-aspartate + NADPH + H(+) [RHEA:24284]
Step 3 of 4: 4-hydroxy-tetrahydrodipicolinate synthase (EC 4.3.3.7). Genes: dapA (AWC17_18935, A0A1X1YVF1)
  L-aspartate 4-semialdehyde + pyruvate = (2S,4S)-4-hydroxy-2,3,4,5-tetrahydrodipicolinate + H2O + H(+) [RHEA:34171]
Step 4 of 4: 4-hydroxy-tetrahydrodipicolinate reductase (EC 1.17.1.8). Genes: dapB (AWC17_19030, A0A1X1YVH1)
  (S)-2,3,4,5-tetrahydrodipicolinate + NADP(+) + H2O = (2S,4S)-4-hydroxy-2,3,4,5-tetrahydrodipicolinate + NADPH + H(+) [RHEA:35331]
  (S)-2,3,4,5-tetrahydrodipicolinate + NAD(+) + H2O = (2S,4S)-4-hydroxy-2,3,4,5-tetrahydrodipicolinate + NADH + H(+) [RHEA:35323]

Sub-pathway: LL-2,6-diaminopimelate from (S)-tetrahydrodipicolinate (succinylase route)
Step 1 of 3: 2,3,4,5-tetrahydropyridine-2,6-dicarboxylate N-succinyltransferase (EC 2.3.1.117). Genes: dapD (AWC17_22685, A0A1X2A2Q0)
  (S)-2,3,4,5-tetrahydrodipicolinate + succinyl-CoA + H2O = (S)-2-succinylamino-6-oxoheptanedioate + CoA [RHEA:17325]

Sub-pathway: DL-2,6-diaminopimelate from LL-2,6-diaminopimelate
Step 1 of 1: diaminopimelate epimerase (EC 5.1.1.7). Genes: dapF (AWC17_18815, A0A1X1YVG9)
  (2S,6S)-2,6-diaminopimelate = meso-2,6-diaminopimelate [RHEA:15393]

Sub-pathway: L-lysine from DL-2,6-diaminopimelate
Step 1 of 1: diaminopimelate decarboxylase (EC 4.1.1.20). Genes: lysA (AWC17_05230, A0A0F5NAK9), lysA (AWC17_04970, A0A0F5NB21)
  meso-2,6-diaminopimelate + H(+) = L-lysine + CO2 [RHEA:15101]

Pathway: L-lysine biosynthesis via DAP pathway (amino-acid biosynthesis) in Mycobacterium nebraskense.
